One subsystem of 2817476.3 (emmamglass/ProbioticsAndWomensHealth), a genome-scale metabolic model of Bacillus sanguinis: 3 reactions and 5 genes.
The model file names no subsystems; reactions are grouped by the subsystem or pathway that their identifiers have in BiGG, VMH, KEGG or MetaCyc, so a group may be only a fragment of its pathway.
Gene identifiers with a prefix, such as mmw:Mmwyl1_0493, appear to be sequence matches in KEGG and can belong to other species.

1. acetyl-CoA:demethylphosphinothricin N-acetyltransferase, EC 2.3.1.-, 2.3.1.183
   Demethylphosphinothricin + Acetyl-CoA ⇌ N-Adpt + CoA + H+  (cytosol)
   Genes: mmw:Mmwyl1_0493 or vct:JV59_32675

2. (2-Aminoethyl)phosphonate:pyruvate aminotransferase, EC 2.6.1.37
   Ciliatine + Pyruvate ⇌ Phosphonoacetaldehyde + L-Alanine  (cytosol)
   Genes: ppr:PBPRA2204 or bwd:CT694_07125

3. 2-Phosphonoacetaldehyde phosphonohydrolase, EC 3.11.1.1
   Phosphonoacetaldehyde + H2O → Phosphate + H+ + Acetaldehyde  (cytosol)
   Genes: btt:HD73_1555

Subsystem: Phosphonate and phosphinate metabolism